EMBL GEMs Sporanaerobacter acetigenes DSM 13106: Exchange and demand reactions
Organism: Sporanaerobacter acetigenes DSM 13106
134 reactions.

Boundary reactions, extracellular space, both ways: (R)-Propane-1,2-diol; (S)-Propane-1,2-diol; D-Glucose; H2O; H+; 2-Oxobutanoate; 2-Phosphoglycolate; 3-Methylbutanoic acid; 3-Oxoadipate; L-Alanine; 4-Hydroxy-L-threonine; Chloride; 5-Dehydro-D-gluconate; 5-Methylthio-D-ribose; L-Arabinose; 4-Aminobutanoate; Acetoacetate; Acetaldehyde; N-Acetyl-D-glucosamine; Acetate; N-Acetylmuramate; Phosphate; Riboflavin; R Acetoin; Ammonium; Adenine; L-Malate; D-Alanyl-D-alanine; D-Alanine; L-Glutamine; Glycine; L-Arginine; Allantoin; Cys-Gly; N-Acetyl-D-glucosamine(anhydrous)N-Acetylmuramic acid; D Arabinose; Fe3+; Arbutin; L-Lysine; L-Phenylalanine; Potassium; Cellobiose; Methanol; Alpha Methyl D glucoside; Beta Methylglucoside; R R 2 3 Butanediol; Butyrate (n-C4:0); Benzoate; Calcium; 1,5-Diaminopentane; Choline sulfate; Citrate; Magnesium; Mn2+; Co2+; Zinc; Succinate; Formate; CO2; Cu2+; O2; L-Glutamate; Deoxyribose; D-Serine; Ethanolamine; Ethanesulfonate; H2; Fe2+; Enterochelin; Fe-enterobactin; Folate; D-Fructose; Fructoselysine; D-Glucose 1-phosphate; Glycerophosphoglycerol; Galactitol; D-Gluconate; Glycine betaine; Glycerol; Guanine; Hydrogen sulfide; L-Histidine; 4-Hydroxyphenylacetate; Hydroquinone; Hypoxanthine; Hexanoate (n-C6:0); Indole 3 acetaldehyde; L-Isoleucine; Indole; Lactose; L-alanine-L-glutamate; L-Lactate; D-Mannose 1-phosphate; D-Mannose; Two linked disacharide pentapeptide murein units (uncrosslinked, middle of chain); Two disacharide linked murein units, pentapeptide crosslinked tetrapeptide (A2pm->D-ala) (middle of chain); Three disacharide linked murein units (pentapeptide crosslinked tetrapeptide (A2pm->D-ala) tetrapeptide corsslinked tetrapeptide (A2pm->D-ala)) (middle of chain); Two disacharide linked murein units, tetrapeptide corsslinked tetrapeptide (A2pm->D-ala) (middle of chain); Three disacharide linked murein units (tetrapeptide crosslinked tetrapeptide (A2pm->D-ala) & tetrapeptide corsslinked tetrapeptide (A2pm->D-ala)) (middle of chain); Two linked disacharide pentapeptide and tetrapeptide murein units (uncrosslinked, middle of chain); Two linked disacharide tetrapeptide murein units (uncrosslinked, middle of chain); Two linked disacharide tetrapeptide and tripeptide murein units (uncrosslinked, middle of chain); Two linked disacharide pentapeptide and tripeptide murein units (uncrosslinked, middle of chain); L-Methionine; Undecaprenyl-diphospho-N-acetylmuramoyl-(N-acetylglucosamine)-L-ala-D-glu-meso-2,6-diaminopimeloyl-D-ala-D-ala; Undecaprenyl diphosphate; Nicotinate; Nitrite; Nitrate; Phenylacetic acid; L-Prolinylglycine; D-O-Phosphoserine; O-Phospho-L-serine; Putrescine; Pyridoxamine; Pyridoxine; Urate; L-Tryptophan; L-Valine; Raffinose; Urea; Salmochelin-S4-Fe-III; Salmochelin-S4; D-Sorbitol; Shikimate; Sulfur; Sucrose; Thymine; Undecaprenyl phosphate; Uracil; D-Xylose.
Boundary reactions, cytosol, leaves the system: 4-Hydroxy-benzyl alcohol; 5'-deoxyribose; Lipoate (protein bound).